Chlorella Ohadii GEM (fayazsoleymani/c_ohadii_GEM): galactolipid synthesis, prokaryotic pathway
Organism: Chlorella ohadii
10 reactions and 2 genes.
The model file names no subsystems; reactions are grouped by the subsystem or pathway that their identifiers have in BiGG, VMH, KEGG or MetaCyc, so a group may be only a fragment of its pathway.

- [GL0201] DG(18:1(9Z)/16:0), prokaryotic [chloroplast] + UDP-alpha-D-galactose [chloroplast] + 6.71957e-05 prot_KAI7843901.1 [0] → [GL0501] MGDG(18:1(9Z)/16:0), prokaryotic [chloroplast] + H+ [chloroplast] + UDP [chloroplast]. monogalactosyldiacylglycerol synthase, encoded by KAI7838470.1.
- [GL0501] MGDG(18:1(9Z)/16:0), prokaryotic + UDP-alpha-D-galactose → [GL0501] DGDG(18:1(9Z)/16:0), prokaryotic + H+ + UDP in the chloroplast. digalactosyldiacylglycerol synthase, encoded by KAI7836746.1.
- [GL0201] DG(18:0/16:0), prokaryotic [chloroplast] + UDP-alpha-D-galactose [chloroplast] + 0.000197842 prot_KAI7843901.1 [0] → [GL0501] MGDG(18:0/16:0), prokaryotic [chloroplast] + H+ [chloroplast] + UDP [chloroplast]. monogalactosyldiacylglycerol synthase, encoded by KAI7838470.1.
- [GL0501] MGDG(18:0/16:0), prokaryotic [chloroplast] + UDP-alpha-D-galactose [chloroplast] + 0.000105019 prot_KAI7845853.1 [0] → [GL0501] DGDG(18:0/16:0), prokaryotic [chloroplast] + H+ [chloroplast] + UDP [chloroplast]. digalactosyldiacylglycerol synthase, encoded by KAI7836746.1.
- [GL0501] MGDG(18:1(9Z)/16:1(7Z)), prokaryotic + UDP-alpha-D-galactose → [GL0501] DGDG(18:1(9Z)/16:1(7Z)), prokaryotic + H+ + UDP in the chloroplast. digalactosyldiacylglycerol synthase, encoded by KAI7836746.1.
- [GL0501] MGDG(18:1(9Z)/16:2(7Z,10Z)), prokaryotic + UDP-alpha-D-galactose → [GL0501] DGDG(18:1(9Z)/16:2(7Z,10Z)), prokaryotic + H+ + UDP in the chloroplast. digalactosyldiacylglycerol synthase, encoded by KAI7836746.1.
- [GL0501] MGDG(18:1(9Z)/16:3(7Z,10Z,13Z)), prokaryotic + UDP-alpha-D-galactose → [GL0501] DGDG(18:1(9Z)/16:3(7Z,10Z,13Z)), prokaryotic + H+ + UDP in the chloroplast. digalactosyldiacylglycerol synthase, encoded by KAI7836746.1.
- [GL0501] MGDG(18:2(9Z,12Z)/16:4(4Z,7Z,10Z,13Z)), prokaryotic + UDP-alpha-D-galactose → [GL0501] DGDG(18:2(9Z,12Z)/16:4(4Z,7Z,10Z,13Z)), prokaryotic + H+ + UDP in the chloroplast. digalactosyldiacylglycerol synthase, encoded by KAI7836746.1.
- UDP-alpha-D-galactose + [GL0501] MGDG(18:2(9Z,12Z)/16:4(4Z,7Z,10Z,13Z)), prokaryotic → UDP + H+ + [GL0501] DGDG(18:2(9Z,12Z)/16:4(4Z,7Z,10Z,13Z)), prokaryotic in the cytoplasm. digalactosyldiacylglycerol synthase_cytoplasm, encoded by KAI7836746.1.
- [GL0501] MGDG(18:2(9Z,12Z)/16:4(4Z,7Z,10Z,13Z)), prokaryotic [chloroplast] + UDP-alpha-D-galactose [chloroplast] + 4.17337e-05 prot_KAI7845853.1 [0] → [GL0501] DGDG(18:2(9Z,12Z)/16:4(4Z,7Z,10Z,13Z)), prokaryotic [chloroplast] + H+ [chloroplast] + UDP [chloroplast]. digalactosyldiacylglycerol synthase, encoded by KAI7836746.1. Closed in the default model.

Genes: KAI7838470.1, KAI7836746.1